L-threonine biosynthesis in Rhizoclosmatium globosum

Class: Amino-acid biosynthesis. Proteins placed by automatic annotation (unreviewed entries).

Sub-pathway: L-threonine from L-aspartate
Step 2 of 5: aspartate-semialdehyde dehydrogenase (EC 1.2.1.11). Genes: BCR33DRAFT_717171 (A0A1Y2CAL3)
  L-aspartate 4-semialdehyde + phosphate + NADP(+) = 4-phospho-L-aspartate + NADPH + H(+) [RHEA:24284]
Step 3 of 5: homoserine dehydrogenase (EC 1.1.1.3). Genes: BCR33DRAFT_679337 (A0A1Y2CEW4)
  L-homoserine + NADP(+) = L-aspartate 4-semialdehyde + NADPH + H(+) [RHEA:15761]
Step 4 of 5: homoserine kinase (EC 2.7.1.39). Genes: BCR33DRAFT_717798 (A0A1Y2C848)
  L-homoserine + ATP = O-phospho-L-homoserine + ADP + H(+) [RHEA:13985]
